Pathway: Inositol phosphate metabolism - Acinetobacter soli
KEGG pathway asol00562
Organism: Acinetobacter soli (Prokaryotes > Bacteria > other Gammaproteobacteria > Acinetobacter)
Derived from the reference map by orthology, which does not show that the pathway is active here.
Class: Metabolism > Carbohydrate metabolism

Reactions:
- 1D-myo-Inositol 3-phosphate => myo-Inositol. 1D-myo-Inositol 3-phosphate + H2O <=> myo-Inositol + Orthophosphate (R01187, EC 3.1.3.25). Catalysed by myo-inositol-1(or 4)-monophosphatase: BEN76_11295.
- Inositol 1-phosphate => myo-Inositol. Inositol 1-phosphate + H2O <=> myo-Inositol + Orthophosphate (R01185, EC 3.1.3.25). Catalysed by myo-inositol-1(or 4)-monophosphatase: BEN76_11295.
- 3-Oxopropanoate => Acetyl-CoA. 3-Oxopropanoate + CoA + NAD+ <=> Acetyl-CoA + CO2 + NADH + H+ (R00705, EC 1.2.1.18, 1.2.1.27). Catalysed by malonate-semialdehyde dehydrogenase (acetylating) / methylmalonate-semialdehyde dehydrogenase: BEN76_05320.
- 3-Oxopropanoate => Acetyl-CoA. 3-Oxopropanoate + CoA + NADP+ <=> Acetyl-CoA + CO2 + NADPH + H+ (R00706, EC 1.2.1.18). Catalysed by malonate-semialdehyde dehydrogenase (acetylating) / methylmalonate-semialdehyde dehydrogenase: BEN76_05320.
- Glycerone phosphate => D-Glyceraldehyde 3-phosphate. D-Glyceraldehyde 3-phosphate <=> Glycerone phosphate (R01015, EC 5.3.1.1). Catalysed by triosephosphate isomerase (TIM): BEN76_14890.
- myo-Inositol 4-phosphate => myo-Inositol. myo-Inositol 4-phosphate + H2O <=> myo-Inositol + Orthophosphate (R01186, EC 3.1.3.25). Catalysed by myo-inositol-1(or 4)-monophosphatase: BEN76_11295.
